Vesicle trafficking > endocytic trafficking > ESCRT-mediated sorting > ESCRT-III complex > associated component VPS46/CHMP1
Schrenkiella parvula, MapMan bin assignment (PLAZA 5.0)

Identifier: 22.4.1.3.5
Parent bin: Vesicle trafficking > endocytic trafficking > ESCRT-mediated sorting > ESCRT-III complex

Genes assigned to this bin (1):
- Sp5g27990
